IMP biosynthesis via de novo pathway in Homoserinimonas hongtaonis

Class: Purine metabolism. Proteins placed by automatic annotation (unreviewed entries).

Sub-pathway: IMP from 5-formamido-1-(5-phospho-D-ribosyl)imidazole-4-carboxamide
Step 1 of 1: IMP cyclohydrolase (EC 3.5.4.10); phosphoribosylaminoimidazolecarboxamide formyltransferase (EC 2.1.2.3). Genes: purH (DF220_09920, A0A2U1T2K9)
  IMP + H2O = 5-formamido-1-(5-phospho-D-ribosyl)imidazole-4-carboxamide [RHEA:18445]
  (6R)-10-formyltetrahydrofolate + 5-amino-1-(5-phospho-beta-D-ribosyl)imidazole-4-carboxamide = 5-formamido-1-(5-phospho-D-ribosyl)imidazole-4-carboxamide + (6S)-5,6,7,8-tetrahydrofolate [RHEA:22192]

Sub-pathway: N(1)-(5-phospho-D-ribosyl)glycinamide from 5-phospho-alpha-D-ribose 1-diphosphate
Step 1 of 2: amidophosphoribosyltransferase (EC 2.4.2.14). Genes: purF (DF220_07090, A0A2U1T177)
  5-phospho-beta-D-ribosylamine + L-glutamate + diphosphate = 5-phospho-alpha-D-ribose 1-diphosphate + L-glutamine + H2O [RHEA:14905]
Step 2 of 2: phosphoribosylamine--glycine ligase (EC 6.3.4.13). Genes: purD (DF220_07110, A0A2U1T3N3)
  5-phospho-beta-D-ribosylamine + glycine + ATP = N(1)-(5-phospho-beta-D-ribosyl)glycinamide + ADP + phosphate + H(+) [RHEA:17453]

Sub-pathway: N(2)-formyl-N(1)-(5-phospho-D-ribosyl)glycinamide from N(1)-(5-phospho-D-ribosyl)glycinamide (10-formyl THF route)
Step 1 of 1: phosphoribosylglycinamide formyltransferase 1 (EC 2.1.2.2). Genes: purN (DF220_09915, A0A2U1T2K1)
  N(1)-(5-phospho-beta-D-ribosyl)glycinamide + (6R)-10-formyltetrahydrofolate = N(2)-formyl-N(1)-(5-phospho-beta-D-ribosyl)glycinamide + (6S)-5,6,7,8-tetrahydrofolate + H(+) [RHEA:15053]

Sub-pathway: 5-amino-1-(5-phospho-D-ribosyl)imidazole from N(2)-formyl-N(1)-(5-phospho-D-ribosyl)glycinamide
Step 1 of 2: phosphoribosylformylglycinamidine synthase (EC 6.3.5.3). Genes: purL (DF220_07245, A0A2U1T188), purS (DF220_07170, A0A2U1T197)
  N(2)-formyl-N(1)-(5-phospho-beta-D-ribosyl)glycinamide + L-glutamine + ATP + H2O = 2-formamido-N(1)-(5-O-phospho-beta-D-ribosyl)acetamidine + L-glutamate + ADP + phosphate + H(+) [RHEA:17129]
Step 1 of 2: phosphoribosylformylglycinamidine synthase (EC 6.3.5.3); glutaminase (EC 3.5.1.2). Genes: purQ (DF220_07175, A0A2U1T3P6)
  N(2)-formyl-N(1)-(5-phospho-beta-D-ribosyl)glycinamide + L-glutamine + ATP + H2O = 2-formamido-N(1)-(5-O-phospho-beta-D-ribosyl)acetamidine + L-glutamate + ADP + phosphate + H(+) [RHEA:17129]
  L-glutamine + H2O = L-glutamate + NH4(+) [RHEA:15889]
Step 2 of 2: phosphoribosylformylglycinamidine cyclo-ligase (EC 6.3.3.1). Genes: purM (DF220_07085, A0A2U1T169)
  2-formamido-N(1)-(5-O-phospho-beta-D-ribosyl)acetamidine + ATP = 5-amino-1-(5-phospho-beta-D-ribosyl)imidazole + ADP + phosphate + H(+) [RHEA:23032]

Sub-pathway: 5-amino-1-(5-phospho-D-ribosyl)imidazole-4-carboxylate from 5-amino-1-(5-phospho-D-ribosyl)imidazole (N5-CAIR route)
Step 1 of 2: 5-(carboxyamino)imidazole ribonucleotide synthase (EC 6.3.4.18). Genes: purK (DF220_11455, A0A2U1SWN5)
  5-amino-1-(5-phospho-beta-D-ribosyl)imidazole + hydrogencarbonate + ATP = 5-carboxyamino-1-(5-phospho-D-ribosyl)imidazole + ADP + phosphate + 2 H(+) [RHEA:19317]
Step 2 of 2: 5-(carboxyamino)imidazole ribonucleotide mutase (EC 5.4.99.18). Genes: purE (DF220_11590, A0A2U1SXN9)
  5-carboxyamino-1-(5-phospho-D-ribosyl)imidazole + H(+) = 5-amino-1-(5-phospho-D-ribosyl)imidazole-4-carboxylate [RHEA:13193]

Sub-pathway: 5-amino-1-(5-phospho-D-ribosyl)imidazole-4-carboxamide from 5-amino-1-(5-phospho-D-ribosyl)imidazole-4-carboxylate
Step 1 of 2: phosphoribosylaminoimidazolesuccinocarboxamide synthase (EC 6.3.2.6). Genes: purC (DF220_07115, A0A2U1T176)
  5-amino-1-(5-phospho-D-ribosyl)imidazole-4-carboxylate + L-aspartate + ATP = (2S)-2-[5-amino-1-(5-phospho-beta-D-ribosyl)imidazole-4-carboxamido]succinate + ADP + phosphate + 2 H(+) [RHEA:22628]

Sub-pathway: formate from 10-formyl-5,6,7,8-tetrahydrofolate
Step 1 of 1: formyltetrahydrofolate deformylase (EC 3.5.1.10). Genes: purU (DF220_10085, A0A2U1T2M8)
  (6R)-10-formyltetrahydrofolate + H2O = (6S)-5,6,7,8-tetrahydrofolate + formate + H(+) [RHEA:19833]
